A KEGG organism pathway
Organism: Vreelandella alkaliphila (Prokaryotes > Bacteria > other Gammaproteobacteria > Vreelandella)
The steps and any description are KEGG's general ones. This genome's genes are matched to them by orthology.

Interactions and regulation (reference wiring, genes placed by orthology):
CUU95_05320 [cheA]/CUU95_08670 [cheA] activates CUU95_05285 [cheY] and CUU95_05295 [cheB]/CUU95_08680 [cheB] by phosphorylation.
CUU95_05295 [cheB]/CUU95_08680 [cheB] activates and inhibits CUU95_06810 [mcp] group (CUU95_06810 [mcp], CUU95_06815 [mcp], CUU95_06820 [mcp], CUU95_07150 [mcp], CUU95_08685 [mcp], CUU95_13075 [mcp], CUU95_15705 [mcp], CUU95_05290 [tsr], CUU95_05310 [tsr], CUU95_17440 [tsr]) and CUU95_05305 [aer]/CUU95_12320 [aer] by demethylation.
CUU95_05305 [aer]/CUU95_12320 [aer] activates the complex of CUU95_05315 [cheW]/CUU95_08655 [cheW] + CUU95_05320 [cheA]/CUU95_08670 [cheA].
CUU95_06810 [mcp] group activates the complex of CUU95_05315 [cheW]/CUU95_08655 [cheW] + CUU95_05320 [cheA]/CUU95_08670 [cheA].
CUU95_05285 [cheY] acts indirectly on the complex of CUU95_05420 [fliN] + fliM + CUU95_05385 [fliG].
The complex of CUU95_05420 [fliN] + fliM + CUU95_05385 [fliG] acts indirectly on the complex of motA/CUU95_05245 [motA] + CUU95_05240 [motB]/CUU95_05325 [motB].
CUU95_05300 [cheR]/CUU95_08675 [cheR] activates and inhibits CUU95_06810 [mcp] group and CUU95_05305 [aer]/CUU95_12320 [aer] by methylation.
CUU95_05280 [cheZ] inhibits CUU95_05285 [cheY] by dephosphorylation.
CUU95_05420 [fliN] inhibits CUU95_05285 [cheY] by dephosphorylation.
Maltose activates CUU95_17185 [malE].
Serine activates CUU95_05290 [tsr]/CUU95_05310 [tsr]/CUU95_17440 [tsr].
CUU95_05290 [tsr]/CUU95_05310 [tsr]/CUU95_17440 [tsr] activates the complex of CUU95_05315 [cheW]/CUU95_08655 [cheW] + CUU95_05320 [cheA]/CUU95_08670 [cheA].

Genes:
CUU95_06810: chemotaxis protein [K03406]
CUU95_06815: methyl-accepting chemotaxis protein [K03406]
CUU95_06820: chemotaxis protein [K03406]
CUU95_07150: chemotaxis protein [K03406]
CUU95_08685: methyl-accepting chemotaxis protein [K03406]
CUU95_13075: methyl-accepting chemotaxis protein [K03406]
CUU95_15705: chemotaxis protein [K03406]
CUU95_05290: methyl-accepting chemotaxis protein [K05874]
CUU95_05310: methyl-accepting chemotaxis protein [K05874]
CUU95_17440: methyl-accepting chemotaxis protein [K05874]
CUU95_05305: chemotaxis protein [K03776]
CUU95_12320: chemotaxis protein [K03776]
CUU95_17185: maltose/maltodextrin ABC transporter substrate-binding protein MalE [K10108]
CUU95_05320: chemotaxis protein CheA [K03407; EC 2.7.13.3]
CUU95_08670: hybrid sensor histidine kinase/response regulator [K03407; EC 2.7.13.3]
CUU95_05315: chemotaxis protein CheW [K03408]
CUU95_08655: chemotaxis protein [K03408]
CUU95_05285: chemotaxis protein CheY [K03413]
CUU95_05280: protein phosphatase CheZ [K03414]
CUU95_05295: chemotaxis response regulator protein-glutamate methylesterase [K03412; EC 3.1.1.61, 3.5.1.44]
CUU95_08680: chemotaxis response regulator protein-glutamate methylesterase [K03412; EC 3.1.1.61, 3.5.1.44]
CUU95_05300: chemotaxis protein CheR [K00575; EC 2.1.1.80]
CUU95_08675: methylase [K00575; EC 2.1.1.80]
CUU95_05385: flagellar motor switch protein FliG [K02410]
fliM (CUU95_05415): flagellar motor switch protein FliM [K02416]
CUU95_05420: flagellar motor switch protein FliN [K02417]
CUU95_05245: chemotaxis protein MotA [K02556]
motA (CUU95_05330): flagellar motor stator protein MotA [K02556]
CUU95_05240: flagellar motor protein MotB [K02557]
CUU95_05325: motility protein MotB [K02557]

Name of this pathway: Bacterial chemotaxis - Vreelandella alkaliphila
KEGG pathway halk02030
Class: Cellular Processes > Cell motility
